Cell wall organisation > Casparian strip formation > regulatory protein (MYB36)
Brassica rapa, MapMan bin assignment (PLAZA 5.0)

Identifier: 21.10.1
Parent bin: Cell wall organisation > Casparian strip formation

Genes assigned to this bin (2):
- BraA02t05906Z
- BraA03t10582Z
